L-phenylalanine biosynthesis in Salinisphaera hydrothermalis C41B8

Class: Amino-acid biosynthesis. Proteins placed by automatic annotation (unreviewed entries).

Sub-pathway: phenylpyruvate from prephenate
Step 1 of 1: prephenate dehydratase (EC 4.2.1.51); chorismate mutase (EC 5.4.99.5). Genes: C41B8_15887 (A0A084IHP8)
  prephenate + H(+) = 3-phenylpyruvate + CO2 + H2O [RHEA:21648]
  chorismate = prephenate [RHEA:13897]
